L-tryptophan biosynthesis in Leptospira sarikeiensis

Class: Amino-acid biosynthesis. Proteins placed by automatic annotation (unreviewed entries).

Sub-pathway: L-tryptophan from chorismate
Step 1 of 5: anthranilate synthase (EC 4.1.3.27). Genes: trpE (EHQ64_13105, A0A4R9K5D0)
  chorismate + L-glutamine = anthranilate + pyruvate + L-glutamate + H(+) [RHEA:21732]
Step 2 of 5: anthranilate phosphoribosyltransferase (EC 2.4.2.18). Genes: trpD (EHQ64_10180, A0A4R9KAC3)
  N-(5-phospho-beta-D-ribosyl)anthranilate + diphosphate = 5-phospho-alpha-D-ribose 1-diphosphate + anthranilate [RHEA:11768]
Step 3 of 5: phosphoribosylanthranilate isomerase (EC 5.3.1.24). Genes: trpF (EHQ64_15890, A0A4R9K2Y3)
  N-(5-phospho-beta-D-ribosyl)anthranilate = 1-(2-carboxyphenylamino)-1-deoxy-D-ribulose 5-phosphate [RHEA:21540]
Step 4 of 5: indole-3-glycerol-phosphate synthase (EC 4.1.1.48). Genes: EHQ64_01775 (A0A4R9KEN5)
  1-(2-carboxyphenylamino)-1-deoxy-D-ribulose 5-phosphate + H(+) = (1S,2R)-1-C-(indol-3-yl)glycerol 3-phosphate + CO2 + H2O [RHEA:23476]
Step 5 of 5: tryptophan synthase (EC 4.2.1.20). Genes: trpA (EHQ64_16435, A0A4R9K0S4), trpB (EHQ64_16430, A0A4R9K277)
  (1S,2R)-1-C-(indol-3-yl)glycerol 3-phosphate + L-serine = D-glyceraldehyde 3-phosphate + L-tryptophan + H2O [RHEA:10532]
